# Steroid degradation - Microbacterium sediminis
KEGG pathway msed00984
Organism: Microbacterium sediminis (Prokaryotes > Bacteria > Actinomycetota > Microbacterium)
Derived from the reference map by orthology, which does not show that the pathway is active here.
Class: Metabolism > Xenobiotics biodegradation and metabolism

[Reactions]
* Androstenedione => Androsta-1,4-diene-3,17-dione. Androstenedione + Acceptor <=> Androsta-1,4-diene-3,17-dione + Reduced acceptor (R09884, EC 1.3.99.4). Catalysed by 3-oxosteroid 1-dehydrogenase: E3O41_04430.
* 3-[(3aS,4S,5R,7aS)-5-Hydroxy-7a-methyl-1-oxooctahydro-1H-inden-4-yl]-3-oxopropanoyl-CoA => Acetyl-CoA + (3aS,4S,5R,7aS)-5-Hydroxy-7a-methyl-1-oxooctahydro-1H-indene-4-carboxyl-CoA. 3-[(3aS,4S,5R,7aS)-5-Hydroxy-7a-methyl-1-oxooctahydro-1H-inden-4-yl]-3-oxopropanoyl-CoA + CoA <=> (3aS,4S,5R,7aS)-5-Hydroxy-7a-methyl-1-oxooctahydro-1H-indene-4-carboxyl-CoA + Acetyl-CoA (R13479, EC 2.3.1.16). Catalysed by acetyl-CoA acyltransferase: E3O41_08345.
* 9-Carboxy-6-methyl-3,7-dioxononanoyl-CoA => Acetyl-CoA + 7-Carboxy-4-methyl-5-oxoheptanoyl-CoA. 9-Carboxy-6-methyl-3,7-dioxononanoyl-CoA + CoA <=> 7-Carboxy-4-methyl-5-oxoheptanoyl-CoA + Acetyl-CoA (R13483, EC 2.3.1.16). Catalysed by acetyl-CoA acyltransferase: E3O41_08345.
* 3,24-Dioxocholest-4-en-26-oyl-CoA => Propanoyl-CoA + 3-Oxochol-4-en-24-oyl-CoA. 3,24-Dioxocholest-4-en-26-oyl-CoA + CoA <=> 3-Oxochol-4-en-24-oyl-CoA + Propanoyl-CoA (R13467, EC 2.3.1.16). Catalysed by acetyl-CoA acyltransferase: E3O41_08345.
* 3,22-Dioxochol-4-en-24-oyl-CoA => Acetyl-CoA + 3-Oxopregnene-20-carboxyl-CoA. 3,22-Dioxochol-4-en-24-oyl-CoA + CoA <=> 3-Oxopregnene-20-carboxyl-CoA + Acetyl-CoA (R13471, EC 2.3.1.16). Catalysed by acetyl-CoA acyltransferase: E3O41_08345.
